Cyanoamino acid metabolism - Natrialbaceae archaeon AArc-T1-2
KEGG pathway nara00460
Organism: Natrialbaceae archaeon AArc-T1-2 (Prokaryotes > Archaea > Methanobacteriota > Natrarchaeobaculum)
Derived from the reference map by orthology, which does not show that the pathway is active here.
Class: Metabolism > Metabolism of other amino acids

[Reactions]
  Formamide => Ammonia. Formamide + H2O <=> Formate + Ammonia (R00524, EC 3.5.1.49). Catalysed by formamidase: QQ977_15970.
  L-Asparagine => L-Aspartate. L-Asparagine + H2O <=> L-Aspartate + Ammonia (R00485, EC 3.5.1.1). Catalysed by L-asparaginase / beta-aspartyl-peptidase: QQ977_05260.
  3-Cyano-L-alanine => gamma-Glutamyl-beta-cyanoalanine. 3-Cyano-L-alanine + L-Glutamate <=> gamma-Glutamyl-beta-cyanoalanine + H2O (R03970, EC 2.3.2.2). Catalysed by gamma-glutamyltranspeptidase / glutathione hydrolase: ggt (QQ977_15225).
  3-Aminopropiononitrile => gamma-Glutamyl-beta-aminopropiononitrile. 3-Aminopropiononitrile + L-Glutamate <=> gamma-Glutamyl-beta-aminopropiononitrile + H2O (R03971, EC 2.3.2.2). Catalysed by gamma-glutamyltranspeptidase / glutathione hydrolase: ggt.
  Glycine <=> L-Serine. 5,10-Methylenetetrahydrofolate + Glycine + H2O <=> Tetrahydrofolate + L-Serine (R00945, EC 2.1.2.1). Catalysed by glycine hydroxymethyltransferase: glyA (QQ977_00795).
